Organism: Ascochyta lentis. Proteins placed by automatic annotation (unreviewed entries).

Member: gluconokinase (EC 2.7.1.12). Genes: EKO04_010605 (A0A8H7IUB8), EKO04_006217 (A0A8H7J2B0)
  D-gluconate + ATP = 6-phospho-D-gluconate + ADP + H(+) [RHEA:19433]

Pathway: D-gluconate degradation (carbohydrate acid metabolism) in Ascochyta lentis.
